Organism: Bos taurus
EC: 1.14.11.18

## Function
Converts phytanoyl-CoA to 2-hydroxyphytanoyl-CoA.

## Reactions catalysed
Phytanoyl-CoA + Oxoglutaric acid + Oxygen => 2-Hydroxyphytanoyl-CoA + Succinic acid + Carbon dioxide

Enzyme or complex: Phytanoyl-CoA dioxygenase, peroxisomal (PHYH, UniProt Q3T0C0)